C1-metabolism;nucleotide metabolism > deoxynucleotide metabolism > dihydrofolate reductase-thymidylate synthase;nucleotide metabolism > deoxynucleotide metabolism
Chlamydomonas reinhardtii, MapMan bin assignment (MapMan 3, JGI v5.5)

Parent bin: C1-metabolism;nucleotide metabolism > deoxynucleotide metabolism > dihydrofolate reductase-thymidylate synthase;nucleotide metabolism

Genes assigned to this bin (1):
- CHLRE_17g715900v5 (uncharacterized protein)
